Molybdopterin biosynthesis in Virgisporangium aurantiacum

Class: Cofactor biosynthesis. Proteins placed by automatic annotation (unreviewed entries).

Member: molybdopterin molybdotransferase (EC 2.10.1.1). Genes: Vau01_011720 (A0A8J3YXT9), Vau01_019670 (A0A8J3YZ74), Vau01_072170 (A0A8J3Z971)
  adenylyl-molybdopterin + molybdate = Mo-molybdopterin + AMP + H(+) [RHEA:35047]
Member: GTP 3',8-cyclase (EC 4.1.99.22). Genes: moaA (Vau01_072340, A0A8J3ZBA6)
  GTP + AH2 + S-adenosyl-L-methionine = (8S)-3',8-cyclo-7,8-dihydroguanosine 5'-triphosphate + 5'-deoxyadenosine + L-methionine + A + H(+) [RHEA:49576]
Member: cyclic pyranopterin monophosphate synthase (EC 4.6.1.17). Genes: moaC (Vau01_072150, A0A8J3Z976)
  (8S)-3',8-cyclo-7,8-dihydroguanosine 5'-triphosphate = cyclic pyranopterin phosphate + diphosphate [RHEA:49580]
